Molybdopterin biosynthesis in Phaeovulum veldkampii DSM 11550

Class: Cofactor biosynthesis. Proteins placed by automatic annotation (unreviewed entries).

Member: molybdopterin synthase (EC 2.8.1.12). Genes: C5F46_07280 (A0A2T4JIT9)
  2 [molybdopterin-synthase sulfur-carrier protein]-C-terminal-Gly-aminoethanethioate + cyclic pyranopterin phosphate + H2O = molybdopterin + 2 [molybdopterin-synthase sulfur-carrier protein]-C-terminal Gly-Gly + 2 H(+) [RHEA:26333]
Member: molybdopterin molybdotransferase (EC 2.10.1.1). Genes: C5F46_15850 (A0A2T4J5L7), C5F46_05220 (A0A2T4JKA1)
  adenylyl-molybdopterin + molybdate = Mo-molybdopterin + AMP + H(+) [RHEA:35047]
Member: GTP 3',8-cyclase (EC 4.1.99.22). Genes: moaA (C5F46_12905, A0A2T4JFT6)
  GTP + AH2 + S-adenosyl-L-methionine = (8S)-3',8-cyclo-7,8-dihydroguanosine 5'-triphosphate + 5'-deoxyadenosine + L-methionine + A + H(+) [RHEA:49576]
Member: cyclic pyranopterin monophosphate synthase (EC 4.6.1.17). Genes: moaC (C5F46_05225, A0A2T4JK89)
  (8S)-3',8-cyclo-7,8-dihydroguanosine 5'-triphosphate = cyclic pyranopterin phosphate + diphosphate [RHEA:49580]
